Organism: Pseudidiomarina tainanensis. Proteins placed by automatic annotation (unreviewed entries).

Sub-pathway: ppGpp from GDP
Step 1 of 1: guanosine-3',5'-bis(diphosphate) 3'-diphosphatase (EC 3.1.7.2). Genes: SAMN04488070_1503 (A0A1I6H618), DET45_10492 (A0A317QB91)
  guanosine 3',5'-bis(diphosphate) + H2O = GDP + diphosphate + H(+) [RHEA:14253]

Pathway: ppGpp biosynthesis (purine metabolism) in Pseudidiomarina tainanensis.
